A KEGG organism pathway
Organism: Halopseudomonas pelagia (Prokaryotes > Bacteria > other Gammaproteobacteria > Halopseudomonas)
The steps and any description are KEGG's general ones. This genome's genes are matched to them by orthology.

Reaction sequence 1 (genes listed for only part of it)
(1) 5-Phospho-alpha-D-ribose 1-diphosphate <=> 1-(5-Phospho-D-ribosyl)-ATP. 1-(5-Phospho-D-ribosyl)-ATP + Diphosphate <=> ATP + 5-Phospho-alpha-D-ribose 1-diphosphate (R01071, EC 2.4.2.17). Catalysed by ATP phosphoribosyltransferase: EAO82_05720; ATP phosphoribosyltransferase regulatory subunit: EAO82_17425.
(2) 1-(5-Phospho-D-ribosyl)-ATP => Phosphoribosyl-AMP. 1-(5-Phospho-D-ribosyl)-ATP + H2O <=> Phosphoribosyl-AMP + Diphosphate (R04035, EC 3.6.1.31). Catalysed by phosphoribosyl-ATP pyrophosphohydrolase: EAO82_03200.
(3) Phosphoribosyl-AMP => 5-(5-Phospho-D-ribosylaminoformimino)-1-(5-phosphoribosyl)-imidazole-4-carboxamide. Phosphoribosyl-AMP + H2O <=> 5-(5-Phospho-D-ribosylaminoformimino)-1-(5-phosphoribosyl)-imidazole-4-carboxamide (R04037, EC 3.5.4.19). Catalysed by phosphoribosyl-AMP cyclohydrolase: hisI (EAO82_03205).
(4) 5-(5-Phospho-D-ribosylaminoformimino)-1-(5-phosphoribosyl)-imidazole-4-carboxamide <=> N-(5'-Phospho-D-1'-ribulosylformimino)-5-amino-1-(5''-phospho-D-ribosyl)-4-imidazolecarboxamide (R04640, EC 5.3.1.16). Catalysed by phosphoribosylformimino-5-aminoimidazole carboxamide ribotide isomerase: hisA (EAO82_20625).
(5) N-(5'-Phospho-D-1'-ribulosylformimino)-5-amino-1-(5''-phospho-D-ribosyl)-4-imidazolecarboxamide => D-erythro-1-(Imidazol-4-yl)glycerol 3-phosphate. N-(5'-Phospho-D-1'-ribulosylformimino)-5-amino-1-(5''-phospho-D-ribosyl)-4-imidazolecarboxamide + L-Glutamine <=> D-erythro-1-(Imidazol-4-yl)glycerol 3-phosphate + 1-(5'-Phosphoribosyl)-5-amino-4-imidazolecarboxamide + L-Glutamate (R04558, EC 4.3.2.10). Catalysed by imidazole glycerol-phosphate synthase subunit HisF: hisF (EAO82_20630); imidazole glycerol-phosphate synthase subunit HisH: hisH (EAO82_20620).
(6) D-erythro-1-(Imidazol-4-yl)glycerol 3-phosphate => 3-(Imidazol-4-yl)-2-oxopropyl phosphate. D-erythro-1-(Imidazol-4-yl)glycerol 3-phosphate <=> 3-(Imidazol-4-yl)-2-oxopropyl phosphate + H2O (R03457, EC 4.2.1.19). Catalysed by imidazoleglycerol-phosphate dehydratase: hisB (EAO82_20615).
(7) 3-(Imidazol-4-yl)-2-oxopropyl phosphate <=> L-Histidinol phosphate. L-Histidinol phosphate + 2-Oxoglutarate <=> 3-(Imidazol-4-yl)-2-oxopropyl phosphate + L-Glutamate (R03243, EC 2.6.1.9). Catalysed by histidinol-phosphate aminotransferase: EAO82_05730, EAO82_08535.
(8) L-Histidinol phosphate => L-Histidinol. Reaction R03013. No gene is listed for this step.
(9) L-Histidinol => L-Histidinal. L-Histidinol + NAD+ <=> L-Histidinal + NADH + H+ (R03012, EC 1.1.1.23). Catalysed by histidinol dehydrogenase: hisD (EAO82_05725).
(10) L-Histidinal => L-Histidine. L-Histidinal + H2O + NAD+ <=> L-Histidine + NADH + H+ (R01163, EC 1.1.1.23). Catalysed by histidinol dehydrogenase: hisD.

Further reactions
L-Histidine => Urocanate. L-Histidine <=> Urocanate + Ammonia (R01168, EC 4.3.1.3). Catalysed by histidine ammonia-lyase: EAO82_18515.
L-Histidine => Hercynine. L-Histidine + 3 S-Adenosyl-L-methionine + H+ <=> Hercynine + 3 S-Adenosyl-L-homocysteine (R01169, EC 2.1.1.44). Catalysed by L-histidine Nalpha-methyltransferase: egtD (EAO82_05620).
Imidazole-4-acetaldehyde => Imidazole-4-acetate. Imidazole-4-acetaldehyde + NAD+ + H2O <=> Imidazole-4-acetate + NADH + H+ (R04065, EC 1.2.1.3). Catalysed by aldehyde dehydrogenase (NAD+): EAO82_09170, EAO82_13165, EAO82_00345.

This pathway is Histidine metabolism - Halopseudomonas pelagia.
KEGG pathway hpeg00340
Class: Metabolism > Amino acid metabolism

Modules complete in this genome
Histidine biosynthesis, PRPP => histidine (M00026)
